A KEGG organism pathway
Organism: Cynoglossus semilaevis (tongue sole) (Eukaryotes > Animals > Fishes > other Teleostei)
Derived from the reference map by orthology, which does not show that the pathway is active here.

Reaction sequence 1
Step 1: GTP => Formamidopyrimidine nucleoside triphosphate. GTP + H2O <=> Formamidopyrimidine nucleoside triphosphate (R00428, EC 3.5.4.16). Catalysed by GTP cyclohydrolase IA: gch1 (103378725), gch2 (103381538).
Step 2: Formamidopyrimidine nucleoside triphosphate => 2,5-Diaminopyrimidine nucleoside triphosphate. Formamidopyrimidine nucleoside triphosphate + H2O <=> 2,5-Diaminopyrimidine nucleoside triphosphate + Formate (R05046, EC 3.5.4.16). Catalysed by GTP cyclohydrolase IA: gch1, gch2.
Step 3: 2,5-Diaminopyrimidine nucleoside triphosphate <=> 2,5-Diamino-6-(5'-triphosphoryl-3',4'-trihydroxy-2'-oxopentyl)-amino-4-oxopyrimidine (R05048, EC 3.5.4.16). Catalysed by GTP cyclohydrolase IA: gch1, gch2.
Step 4: 2,5-Diamino-6-(5'-triphosphoryl-3',4'-trihydroxy-2'-oxopentyl)-amino-4-oxopyrimidine => 7,8-Dihydroneopterin 3'-triphosphate. 7,8-Dihydroneopterin 3'-triphosphate + H2O <=> 2,5-Diamino-6-(5'-triphosphoryl-3',4'-trihydroxy-2'-oxopentyl)-amino-4-oxopyrimidine (R04639, EC 3.5.4.16). Catalysed by GTP cyclohydrolase IA: gch1, gch2.
Step 5: 7,8-Dihydroneopterin 3'-triphosphate => 6-Pyruvoyltetrahydropterin. 7,8-Dihydroneopterin 3'-triphosphate <=> 6-Pyruvoyltetrahydropterin + Triphosphate (R04286, EC 4.2.3.12). Catalysed by 6-pyruvoyltetrahydropterin/6-carboxytetrahydropterin synthase: pts (103382412).
Step 6: 6-Pyruvoyltetrahydropterin => Tetrahydrobiopterin. Tetrahydrobiopterin + 2 NADP+ <=> 6-Pyruvoyltetrahydropterin + 2 NADPH + 2 H+ (R08208, EC 1.1.1.153). Catalysed by sepiapterin reductase: spr (103389188), sprb (103397717).

Reaction sequence 2 (genes listed for only part of it)
Step 1: GTP => Formamidopyrimidine nucleoside triphosphate. Reaction R00428 (gch1, gch2), as in step 1 of reaction sequence 1.
Step 2: Formamidopyrimidine nucleoside triphosphate => 2,5-Diaminopyrimidine nucleoside triphosphate. Reaction R05046 (gch1, gch2), as in step 2 of reaction sequence 1.
Step 3: 2,5-Diaminopyrimidine nucleoside triphosphate => 2,5-Diamino-6-(5'-triphosphoryl-3',4'-trihydroxy-2'-oxopentyl)-amino-4-oxopyrimidine. Reaction R05048 (gch1, gch2), as in step 3 of reaction sequence 1.
Step 4: 2,5-Diamino-6-(5'-triphosphoryl-3',4'-trihydroxy-2'-oxopentyl)-amino-4-oxopyrimidine => 7,8-Dihydroneopterin 3'-triphosphate. Reaction R04639 (gch1, gch2), as in step 4 of reaction sequence 1.
Step 5: 7,8-Dihydroneopterin 3'-triphosphate => Dihydroneopterin phosphate. Reaction R04638. No gene is listed for this step.
Step 6: Dihydroneopterin phosphate => 7,8-Dihydroneopterin. Reaction R04621. No gene is listed for this step.
Alternative to steps 5-6: 7,8-Dihydroneopterin 3'-triphosphate => 7,8-Dihydroneopterin. 7,8-Dihydroneopterin 3'-triphosphate + 3 H2O <=> 7,8-Dihydroneopterin + 3 Orthophosphate (R04620, EC 3.1.3.1). Catalysed by alkaline phosphatase: alp3 (103377813), alpl (103386466), alpi.2 (103394023), alpi.1 (103394036).
Step 7: 7,8-Dihydroneopterin => 6-(Hydroxymethyl)-7,8-dihydropterin. Reaction R03504. No gene is listed for this step.
Step 8: 6-(Hydroxymethyl)-7,8-dihydropterin => 6-Hydroxymethyl-7,8-dihydropterin diphosphate. Reaction R03503. No gene is listed for this step.
Step 9: From the product of step 7: 6-(Hydroxymethyl)-7,8-dihydropterin => Dihydropteroate. Reaction R03066. No gene is listed for this step.
Step 10: From the product of step 8: 6-Hydroxymethyl-7,8-dihydropterin diphosphate => Dihydropteroate. Reaction R03067. No gene is listed for this step.
Step 11: Dihydropteroate => Dihydrofolate. ATP + Dihydropteroate + L-Glutamate <=> ADP + Orthophosphate + Dihydrofolate (R02237, EC 6.3.2.17). Catalysed by folylpolyglutamate synthase: fpgs (103389845).
Step 12: Dihydrofolate <=> Tetrahydrofolate. Tetrahydrofolate + NAD+ <=> Dihydrofolate + NADH + H+ (R00936, EC 1.5.1.3). Catalysed by dihydrofolate reductase: 103380400, dhfr (103397559). Alternatively: Tetrahydrofolate + NADP+ <=> Dihydrofolate + NADPH + H+ (R00939, EC 1.5.1.3). Catalysed by dihydrofolate reductase: 103380400, dhfr.

Reaction sequence 3 (genes listed for only part of it)
Step 1: GTP => (8S)-3',8-Cyclo-7,8-dihydroguanosine 5'-triphosphate. Reaction R09394. No gene is listed for this step.
Step 2: (8S)-3',8-Cyclo-7,8-dihydroguanosine 5'-triphosphate => Precursor Z. Reaction R11372. No gene is listed for this step.
Step 3: Precursor Z => Molybdopterin. Precursor Z + 2 Thiocarboxy-[sulfur-carrier protein] <=> Molybdopterin + 2 Sulfur-carrier protein (R09395, EC 2.8.1.12). Catalysed by molybdopterin synthase catalytic subunit: mocs2 (103397488).
Step 4: Molybdopterin => Adenylated molybdopterin. ATP + Molybdopterin <=> Diphosphate + Adenylated molybdopterin (R09726, EC 2.7.7.75). Catalysed by gephyrin: gphnb (103381166), gphna (103383515).
Step 5: Adenylated molybdopterin => Molybdoenzyme molybdenum cofactor. Adenylated molybdopterin + Molybdate <=> Molybdoenzyme molybdenum cofactor + AMP + H2O (R09735, EC 2.10.1.1). Catalysed by gephyrin: gphnb, gphna.

Further reactions
7,8-Dihydroneopterin 3'-triphosphate => 6-Carboxy-5,6,7,8-tetrahydropterin. 7,8-Dihydroneopterin 3'-triphosphate + H2O <=> 6-Carboxy-5,6,7,8-tetrahydropterin + Acetaldehyde + Triphosphate (R09959, EC 4.1.2.50). Catalysed by 6-pyruvoyltetrahydropterin/6-carboxytetrahydropterin synthase: pts.
Dihydrofolate <=> Folate. Dihydrofolate + NAD+ <=> Folate + NADH + H+ (R02235, EC 1.5.1.3). Catalysed by dihydrofolate reductase: 103380400, dhfr.
Folate => Tetrahydrofolate. Tetrahydrofolate + 2 NAD+ <=> Folate + 2 NADH + 2 H+ (R00937, EC 1.5.1.3). Catalysed by dihydrofolate reductase: 103380400, dhfr.
Tetrahydrofolate <=> THF-L-glutamate. ATP + Tetrahydrofolate + L-Glutamate <=> ADP + Orthophosphate + THF-L-glutamate (R00942, EC 6.3.2.17). Catalysed by folylpolyglutamate synthase: fpgs.
Folate => Tetrahydrofolate. Tetrahydrofolate + 2 NADP+ <=> Folate + 2 NADPH + 2 H+ (R00940, EC 1.5.1.3). Catalysed by dihydrofolate reductase: 103380400, dhfr.
Dihydrofolate <=> Folate. Dihydrofolate + NADP+ <=> Folate + NADPH + H+ (R02236, EC 1.5.1.3). Catalysed by dihydrofolate reductase: 103380400, dhfr.
6-Pyruvoyltetrahydropterin => 6-Lactoyl-5,6,7,8-tetrahydropterin. 6-Lactoyl-5,6,7,8-tetrahydropterin + NADP+ <=> 6-Pyruvoyltetrahydropterin + NADPH + H+ (R04285, EC 1.1.1.184, 1.1.1.21). Catalysed by aldehyde reductase: 103382877, 107988900; carbonyl reductase 1: cbr1 (103387805).
6-Lactoyl-5,6,7,8-tetrahydropterin => Tetrahydrobiopterin. Tetrahydrobiopterin + NADP+ <=> 6-Lactoyl-5,6,7,8-tetrahydropterin + NADPH + H+ (R01813, EC 1.1.1.153). Catalysed by sepiapterin reductase: spr, sprb.
Tetrahydrobiopterin => 4a-Hydroxytetrahydrobiopterin. L-Phenylalanine + Tetrahydrobiopterin + Oxygen <=> L-Tyrosine + 4a-Hydroxytetrahydrobiopterin (R07211, EC 1.14.16.1). Catalysed by phenylalanine-4-hydroxylase: pah (103382571).
4a-Hydroxytetrahydrobiopterin => Dihydrobiopterin. 4a-Hydroxytetrahydrobiopterin <=> Dihydrobiopterin + H2O (R04734, EC 4.2.1.96). Catalysed by 4a-hydroxytetrahydrobiopterin dehydratase: pcbd1 (103387463), pcbd2 (103394942).
Dihydrobiopterin <=> Tetrahydrobiopterin. Dihydrobiopterin + NADH + H+ <=> Tetrahydrobiopterin + NAD+ (R01793, EC 1.5.1.34). Catalysed by dihydropteridine reductase: qdpra (103390682).
Tetrahydrobiopterin => 4a-Hydroxytetrahydrobiopterin. L-Tyrosine + Tetrahydrobiopterin + Oxygen <=> 3,4-Dihydroxy-L-phenylalanine + 4a-Hydroxytetrahydrobiopterin (R07212, EC 1.14.16.2). Catalysed by tyrosine 3-monooxygenase: th (103380366), 103382582.
Tetrahydrobiopterin => 4a-Hydroxytetrahydrobiopterin. L-Tryptophan + Tetrahydrobiopterin + Oxygen <=> 5-Hydroxy-L-tryptophan + 4a-Hydroxytetrahydrobiopterin (R07213, EC 1.14.16.4). Catalysed by tryptophan 5-monooxygenase: tph2 (103379608), tph1a (103380212).
Dihydrobiopterin <=> Tetrahydrobiopterin. Dihydrobiopterin + NADPH + H+ <=> Tetrahydrobiopterin + NADP+ (R01794, EC 1.5.1.34). Catalysed by dihydropteridine reductase: qdpra.
7,8-Dihydrobiopterin => Tetrahydrobiopterin. Tetrahydrobiopterin + NADP+ <=> 7,8-Dihydrobiopterin + NADPH + H+ (R11765, EC 1.5.1.3). Catalysed by dihydrofolate reductase: 103380400, dhfr.
Sepiapterin => 7,8-Dihydrobiopterin. 7,8-Dihydrobiopterin + NADP+ <=> Sepiapterin + NADPH + H+ (R02975, EC 1.1.1.153, 1.1.1.184). Catalysed by sepiapterin reductase: spr, sprb; carbonyl reductase 1: cbr1.
6-Pyruvoyltetrahydropterin => 6-(1'-Hydroxy-2'-oxopropyl)-tetrahydropterin. 6-(1'-Hydroxy-2'-oxopropyl)-tetrahydropterin + NADP+ <=> 6-Pyruvoyltetrahydropterin + NADPH + H+ (R11763, EC 1.1.1.153). Catalysed by sepiapterin reductase: spr, sprb.
6-(1'-Hydroxy-2'-oxopropyl)-tetrahydropterin => Tetrahydrobiopterin. Tetrahydrobiopterin + NADP+ <=> 6-(1'-Hydroxy-2'-oxopropyl)-tetrahydropterin + NADPH + H+ (R11764, EC 1.1.1.21). Catalysed by aldehyde reductase: 103382877, 107988900.
Molybdoenzyme molybdenum cofactor => Thio-molybdenum cofactor. Molybdoenzyme molybdenum cofactor + L-Cysteine + Reduced acceptor + H+ <=> Thio-molybdenum cofactor + L-Alanine + H2O + Acceptor (R11583, EC 2.8.1.9). Catalysed by molybdenum cofactor sulfurtransferase: mocos (103387498).
THF-polyglutamate <=> THF-polyglutamate. ATP + THF-polyglutamate(n) + L-Glutamate <=> ADP + Orthophosphate + THF-polyglutamate(n+1) (R04241, EC 6.3.2.17). Catalysed by folylpolyglutamate synthase: fpgs.
THF-polyglutamate => Tetrahydrofolate. THF-polyglutamate + (n-1) H2O <=> Tetrahydrofolate + (n-1) L-Glutamate (R04242, EC 3.4.19.9). Catalysed by gamma-glutamyl hydrolase: 103377435, 103386516, gghl (103397649).

The pathway described above: Folate biosynthesis - Cynoglossus semilaevis (tongue sole)
KEGG pathway csem00790
Class: Metabolism > Metabolism of cofactors and vitamins

Modules complete in this genome
Tetrahydrobiopterin biosynthesis, GTP => BH4 (M00842)
